L-histidine biosynthesis in Halalkalibacter krulwichiae

Class: Amino-acid biosynthesis. Proteins placed by automatic annotation (unreviewed entries).

Sub-pathway: L-histidine from 5-phospho-alpha-D-ribose 1-diphosphate
Step 1 of 9: ATP phosphoribosyltransferase (EC 2.4.2.17). Genes: hisG (BkAM31D_20600, A0A1X9MF17)
  1-(5-phospho-beta-D-ribosyl)-ATP + diphosphate = 5-phospho-alpha-D-ribose 1-diphosphate + ATP [RHEA:18473]
Step 3 of 9: phosphoribosyl-AMP cyclohydrolase (EC 3.5.4.19); phosphoribosyl-ATP diphosphatase (EC 3.6.1.31). Genes: hisE (BkAM31D_20570, A0A1X9MIE2)
  1-(5-phospho-beta-D-ribosyl)-5'-AMP + H2O = 1-(5-phospho-beta-D-ribosyl)-5-[(5-phospho-beta-D-ribosylamino)methylideneamino]imidazole-4-carboxamide [RHEA:20049]
  1-(5-phospho-beta-D-ribosyl)-ATP + H2O = 1-(5-phospho-beta-D-ribosyl)-5'-AMP + diphosphate + H(+) [RHEA:22828]
Step 4 of 9: 1-(5-phosphoribosyl)-5-[(5-phosphoribosylamino)methylideneamino]imidazole-4-carboxamide isomerase (EC 5.3.1.16). Genes: hisA (BkAM31D_20580, A0A1X9MF23)
  1-(5-phospho-beta-D-ribosyl)-5-[(5-phospho-beta-D-ribosylamino)methylideneamino]imidazole-4-carboxamide = 5-[(5-phospho-1-deoxy-D-ribulos-1-ylimino)methylamino]-1-(5-phospho-beta-D-ribosyl)imidazole-4-carboxamide [RHEA:15469]
Step 5 of 9: imidazole glycerol-phosphate synthase (EC 4.3.2.10). Genes: hisF (BkAM31D_20575, A0A1X9MHD6)
  5-[(5-phospho-1-deoxy-D-ribulos-1-ylimino)methylamino]-1-(5-phospho-beta-D-ribosyl)imidazole-4-carboxamide + L-glutamine = D-erythro-1-(imidazol-4-yl)glycerol 3-phosphate + 5-amino-1-(5-phospho-beta-D-ribosyl)imidazole-4-carboxamide + L-glutamate + H(+) [RHEA:24793]
Step 5 of 9: imidazole glycerol-phosphate synthase (EC 4.3.2.10); glutaminase (EC 3.5.1.2). Genes: hisH1 (BkAM31D_20585, A0A1X9MF51)
  5-[(5-phospho-1-deoxy-D-ribulos-1-ylimino)methylamino]-1-(5-phospho-beta-D-ribosyl)imidazole-4-carboxamide + L-glutamine = D-erythro-1-(imidazol-4-yl)glycerol 3-phosphate + 5-amino-1-(5-phospho-beta-D-ribosyl)imidazole-4-carboxamide + L-glutamate + H(+) [RHEA:24793]
  L-glutamine + H2O = L-glutamate + NH4(+) [RHEA:15889]
Step 6 of 9: imidazoleglycerol-phosphate dehydratase (EC 4.2.1.19). Genes: hisB (BkAM31D_20590, A0A1X9MF29)
  D-erythro-1-(imidazol-4-yl)glycerol 3-phosphate = 3-(imidazol-4-yl)-2-oxopropyl phosphate + H2O [RHEA:11040]
Step 7 of 9: histidinol-phosphate transaminase (EC 2.6.1.9). Genes: hisC (BkAM31D_11045, A0A1X9MA32)
  L-histidinol phosphate + 2-oxoglutarate = 3-(imidazol-4-yl)-2-oxopropyl phosphate + L-glutamate [RHEA:23744]
Step 8 of 9: histidinol-phosphatase (EC 3.1.3.15). Genes: hisK_1 (BkAM31D_10125, A0A1X9M9T7), hisK_2 (BkAM31D_18885, A0A1X9MHT9)
  L-histidinol phosphate + H2O = L-histidinol + phosphate [RHEA:14465]
Step 9 of 9: histidinol dehydrogenase (EC 1.1.1.23). Genes: hisD (BkAM31D_20595, A0A1X9MF36)
  L-histidinol + 2 NAD(+) + H2O = L-histidine + 2 NADH + 3 H(+) [RHEA:20641]

Not placed at a step:
Other members. Genes: hisZ (BkAM31D_20605, A0A1X9MHN6)
